Pyridoxal phosphate biosynthesis in Occallatibacter riparius DSM 25168

Genome GCF_025264625.1 (Acidobacteriota); 5 of 8 orthologous groups present.

- PdxB, 4-phosphoerythronate dehydrogenase (COG1052; EC 1.1.1.290): MOP44_RS26060 (WP_260793500.1, 366 aa)
- dxs, Deoxyxylulose-5-phosphate synthase (COG1154; EC 2.2.1.7): MOP44_RS26670 (WP_260793617.1, 627 aa)
- pdxA, 4-hydroxy-L-threonine phosphate dehydrogenase PdxA (COG1995; EC 1.1.1.262): MOP44_RS13910 (WP_260790509.1, 340 aa)
- SNZ1, Pyridoxal 5'-phosphate synthase subunit PdxS (COG0214; EC 4.3.3.6): MOP44_RS20445 (WP_260792250.1, 317 aa)
- SNZ2, Pyridoxal 5'-phosphate synthase subunit PdxT (glutamine amidotransferase) (COG0311; EC 4.3.3.6): MOP44_RS20440 (WP_260792249.1, 198 aa)
Not found in this genome: pdxJ (COG0854), pdxK (COG2240), pdxH (COG0259)
